Reactions with no subsystem in unclassified Desulfovibrio (metagenomic species pangenome msp_1387) (part 1 of 2)
Subsystem of Gut microbiome atlas model msp_1387, a genome-scale metabolic model of unclassified Desulfovibrio (metagenomic species pangenome msp_1387). It holds 310 reactions.

1. Triphosphate phosphohydrolase (rxn00106), EC 3.6.1.25, 3.6.1.1
   Phosphate + PPi => H2O + Triphosphate  (cytosol)

2. ATP:polyphosphate phosphotransferase (rxn00104), EC 2.7.4.1
   ADP + H+ + Triphosphate => ATP + PPi  (cytosol)

3. adenylate kinase (Inorganic triphosphate) (rxn10052), EC 2.7.4.3
   AMP + H+ + Triphosphate <=> ADP + PPi  (cytosol)

4. Adenosine 3',5'-bisphosphate 3'(2')-phosphohydrolase (rxn00137), EC 3.1.3.7
   H2O + Adenosine 3-5-bisphosphate => Phosphate + AMP + H+  (cytosol)

5. Acetyl-CoA:glycine C-acetyltransferase (rxn00273), EC 2.3.1.29
   CoA + 2-Amino-acetoacetate => Acetyl-CoA + Glycine  (cytosol)

6. Acetyl-CoA:maltose O-acetyltransferase (rxn01133), EC 2.3.1.79
   Acetyl-CoA + Maltose => CoA + Acetyl-maltose  (cytosol)

7. Acyl-CoA:beta-D-galactoside 6-acetyltransferase (rxn06190), EC 2.3.1.18
   Acetyl-CoA + beta-D-Galactoside => CoA + 6-Acetyl-beta-D-galactoside  (cytosol)

8. Acetyl-CoA:carbon-dioxide ligase (ADP-forming) (rxn06673), EC 6.4.1.2
   Acetyl-CoA + Carboxybiotin-carboxyl-carrier protein => Malonyl-CoA + Holo-[carboxylase]  (cytosol)

9. Biomass_Bacteria
   54.613 H2O + 59.98 ATP + 0.001787 NAD + 4.5e-05 NADH + 0.000335 NADPH + 0.000112 NADP + 0.000168 CoA + 0.01128 NH3 + 0.000223 FAD + 0.000223 Pyridoxal phosphate + 0.000223 S-Adenosyl-L-methionine + 0.000279 Acetyl-CoA + 0.2557 L-Glutamate + 0.000223 Heme + 0.003008 Mn2+ + 0.5953 Glycine + 0.003008 Zn2+ + 0.4991 L-Alanine + 0.2091 GTP + 0.3334 L-Lysine + 0.2342 L-Aspartate + 0.000223 GSH + 0.00376 Sulfate + 0.2874 L-Arginine + 0.1298 CTP + 0.2557 L-Glutamine + 0.2097 L-Serine + 0.000223 TPP + 0.003008 Cu2+ + 0.1493 L-Methionine + 0.1401 UTP + 0.004512 Ca2+ + 0.05523 L-Tryptophan + 0.18 L-Phenylalanine + 0.134 L-Tyrosine + 3.1e-05 Malonyl-CoA + 9.8e-05 Succinyl-CoA + 0.08899 L-Cysteine + 0.000223 Tetrahydrofolate + 0.004512 Cl- + 0.4378 L-Leucine + 0.02481 dATP + 0.03327 Putrescine + 0.0921 L-Histidine + 0.000223 5-10-Methylenetetrahydrofolate + 0.2148 L-Proline + 0.2342 L-Asparagine + 0.003008 Co2+ + 0.4119 L-Valine + 0.2465 L-Threonine + 0.000223 10-Formyltetrahydrofolate + 0.000223 Chorismate + 0.000223 Riboflavin + 0.02561 dGTP + 0.007519 Mg + 0.006744 Spermidine + 0.2823 L-Isoleucine + 0.000223 5-Methyltetrahydrofolate + 0.02561 dCTP + 0.02481 TTP + 0.000223 Siroheme + 5.5e-05 Bactoprenyl diphosphate + 0.006767 Fe2+ + 0.006767 fe3 + 0.001345 two linked disacharide tripeptide murein units (uncrosslinked, middle of chain) + 0.000605 two disacharide linked murein units, tripeptide crosslinked tetrapeptide (A2pm->D-ala) (middle of chain) + 0.005381 two linked disacharide tetrapeptide murein units (uncrosslinked, middle of chain) + 0.005448 two disacharide linked murein units, tetrapeptide corsslinked tetrapeptide (A2pm->D-ala) (middle of chain) + 0.000673 three disacharide linked murein units (tetrapeptide crosslinked tetrapeptide (A2pm->D-ala) & tetrapeptide corsslinked tetrapeptide (A2pm->D-ala)) (middle of chain) => 59.81 ADP + 58.8062 Phosphate + 0.7498 PPi + 59.81 H+ + Biomass  (cytosol)

10. D-glucose O-acetyltransferase (rxn08607), EC 2.3.1.79
   Acetyl-CoA + D-Glucose => CoA + 6-Acetyl-D-glucose  (cytosol)

11. Enoyl-CoA hydratase/aldolase (rxn12676)
   H2O + 4-Coumaroyl-CoA <=> Acetyl-CoA + p-Hydroxybenzaldehyde  (cytosol)

12. 4-hydroxybenzoyl-CoA formation (rxn13207)
   H2O + NAD + CoA + 4-Coumaroyl-CoA <=> NADH + Acetyl-CoA + H+ + 4-hydroxybenoyl-CoA  (cytosol)

13. 4-hydroxybenzoate formation (rxn13208)
   H2O + 4-hydroxybenoyl-CoA <=> CoA + H+ + 4-Hydroxybenzoate  (cytosol)

14. 4-hydroxy-benzyl-alcohol dehydrogenase (rxn12239)
   NAD + 4-Hydroxy-benzylalcohol <=> NADH + H+ + p-Hydroxybenzaldehyde  (cytosol)

15. Glycodeoxycholate amidohydrolase (rxn03094), EC 3.5.1.24
   H2O + Glycodeoxycholate <=> Glycine + Deoxycholate  (cytosol)

16. Taurodeoxycholate amidohydrolase (rxn03095), EC 3.5.1.24
   H2O + Taurodeoxycholate <=> Taurine + Deoxycholate  (cytosol)

17. D-Fructose-2,6-bisphosphate 2-phosphohydrolase (rxn00550), EC 3.1.3.46
   H2O + D-Fructose 2,6-bisphosphate => Phosphate + H+ + D-fructose-6-phosphate  (cytosol)

18. D-Glucose-6-phosphate ketol-isomerase (rxn00558), EC 5.3.1.9
   D-glucose-6-phosphate <=> D-fructose-6-phosphate  (cytosol)

19. Glycerophosphodiester glycerophosphohydrolase (rxn00622), EC 3.1.4.46
   H2O + Glycerophosphodiester => Alcohol + Glycerol-3-phosphate  (cytosol)

20. Phosphatidylglycerol synthase (n-C12:0) (rxn09108), EC 2.7.8.5
   Glycerol-3-phosphate + CDP-1,2-didodecanoylglycerol <=> CMP + Phosphatidylglycerophosphate didodecanoyl  (cytosol)

21. phosphatidylglycerol phosphate phosphatase (n-C14:0) (rxn09101), EC 3.1.3.27
   H2O + Phosphatidylglycerophosphate didodecanoyl => Phosphate + H+ + Phosphatidylglycerol didodecanoyl  (cytosol)

22. Phosphatidylglycerol synthase (n-C14:0) (rxn09109), EC 2.7.8.5
   Glycerol-3-phosphate + CDP-1,2-ditetradecanoylglycerol <=> CMP + Phosphatidylglycerophosphate ditetradecanoyl  (cytosol)

23. phosphatidylglycerol phosphate phosphatase (n-C14:0) (rxn09102), EC 3.1.3.27
   H2O + Phosphatidylglycerophosphate ditetradecanoyl => Phosphate + H+ + Phosphatidylglycerol ditetradecanoyl  (cytosol)

24. Phosphatidylglycerol synthase (n-C14:1) (rxn09110), EC 2.7.8.5
   Glycerol-3-phosphate + CDP-1,2-ditetradec-7-enoylglycerol <=> CMP + Phosphatidylglycerophosphate ditetradec-7-enoyl  (cytosol)

25. phosphatidylglycerol phosphate phosphatase (n-C14:1) (rxn09103), EC 3.1.3.27
   H2O + Phosphatidylglycerophosphate ditetradec-7-enoyl => Phosphate + H+ + Phosphatidylglycerol ditetradec-7-enoyl  (cytosol)

26. Phosphatidylglycerol synthase (n-C16:0) (rxn09111), EC 2.7.8.5
   Glycerol-3-phosphate + CDP-1,2-dihexadecanoylglycerol => CMP + Phosphatidylglycerophosphate dihexadecanoyl  (cytosol)

27. phosphatidylglycerol phosphate phosphatase (n-C16:0) (rxn09104), EC 3.1.3.27
   H2O + Phosphatidylglycerophosphate dihexadecanoyl => Phosphate + H+ + Phosphatidylglycerol dihexadecanoyl  (cytosol)

28. Phosphatidylglycerol synthase (n-C16:1) (rxn09112), EC 2.7.8.5
   Glycerol-3-phosphate + CDP-1,2-dihexadec-9-enoylglycerol <=> CMP + Phosphatidylglycerophosphate dihexadec-9-enoyl  (cytosol)

29. phosphatidylglycerol phosphate phosphatase (n-C16:1) (rxn09105), EC 3.1.3.27
   H2O + Phosphatidylglycerophosphate dihexadec-9-enoyl => Phosphate + H+ + Phosphatidylglycerol dihexadec-9-enoyl  (cytosol)

30. Phosphatidylglycerol synthase (n-C18:0) (rxn09113), EC 2.7.8.5
   Glycerol-3-phosphate + CDP-1,2-dioctadecanoylglycerol <=> CMP + Phosphatidylglycerophosphate dioctadecanoyl  (cytosol)

31. phosphatidylglycerol phosphate phosphatase (n-C18:0) (rxn09106), EC 3.1.3.27
   H2O + Phosphatidylglycerophosphate dioctadecanoyl => Phosphate + H+ + Phosphatidylglycerol dioctadecanoyl  (cytosol)

32. Phosphatidylglycerol synthase (n-C18:1) (rxn09114), EC 2.7.8.5
   Glycerol-3-phosphate + CDP-1,2-dioctadec-11-enoylglycerol <=> CMP + Phosphatidylglycerophosphate dioctadec-11-enoyl  (cytosol)

33. phosphatidylglycerol phosphate phosphatase (n-C18:1) (rxn09107), EC 3.1.3.27
   H2O + Phosphatidylglycerophosphate dioctadec-11-enoyl => Phosphate + H+ + Phosphatidylglycerol dioctadec-11-enoyl  (cytosol)

34. isoheptadecanoyl-CDPdiacylglycerol:sn-glycerol-3-phosphate 3-phosphatidyltransferase (rxn10259), EC 2.7.8.5
   Glycerol-3-phosphate + CDP-1,2-diisoheptadecanoylglycerol => CMP + Diisoheptadecanoylphosphatidylglycerophosphate  (cytosol)

35. isoheptadecanoyl-Phosphatidylglycerophosphate phosphohydrolase (rxn10265), EC 3.1.3.27
   H2O + Diisoheptadecanoylphosphatidylglycerophosphate => Phosphate + H+ + Diisoheptadecanoylphosphatidylglycerol  (cytosol)

36. anteisoheptadecanoyl-CDPdiacylglycerol:sn-glycerol-3-phosphate 3-phosphatidyltransferase (rxn10260), EC 2.7.8.5
   Glycerol-3-phosphate + CDP-1,2-dianteisoheptadecanoylglycerol => CMP + Dianteisoheptadecanoylphosphatidylglycerophosphate  (cytosol)

37. anteisoheptadecanoyl-Phosphatidylglycerophosphate phosphohydrolase (rxn10266), EC 3.1.3.27
   H2O + Dianteisoheptadecanoylphosphatidylglycerophosphate => Phosphate + H+ + Dianteisoheptadecanoylphosphatidylglycerol  (cytosol)

38. isotetradecanoyl-CDPdiacylglycerol:sn-glycerol-3-phosphate 3-phosphatidyltransferase (rxn10261), EC 2.7.8.5
   Glycerol-3-phosphate + CDP-1,2-diisotetradecanoylglycerol => CMP + Diisotetradecanoylphosphatidylglycerophosphate  (cytosol)

39. isotetradecanoyl-Phosphatidylglycerophosphate phosphohydrolase (rxn10267), EC 3.1.3.27
   H2O + Diisotetradecanoylphosphatidylglycerophosphate => Phosphate + H+ + Diisotetradecanoylphosphatidylglycerol  (cytosol)

40. isopentadecanoyl-CDPdiacylglycerol:sn-glycerol-3-phosphate 3-phosphatidyltransferase (rxn10262), EC 2.7.8.5
   Glycerol-3-phosphate + CDP-1,2-diisopentadecanoylglycerol => CMP + Diisopentadecanoylphosphatidylglycerophosphate  (cytosol)

41. isopentadecanoyl-Phosphatidylglycerophosphate phosphohydrolase (rxn10268), EC 3.1.3.27
   H2O + Diisopentadecanoylphosphatidylglycerophosphate => Phosphate + H+ + Diisopentadecanoylphosphatidylglycerol  (cytosol)

42. anteisopentadecanoyl-CDPdiacylglycerol:sn-glycerol-3-phosphate 3-phosphatidyltransferase (rxn10263), EC 2.7.8.5
   Glycerol-3-phosphate + CDP-1,2-dianteisopentadecanoylglycerol => CMP + Dianteisopentadecanoylphosphatidylglycerophosphate  (cytosol)

43. anteisopentadecanoyl-Phosphatidylglycerophosphate phosphohydrolase (rxn10269), EC 3.1.3.27
   H2O + Dianteisopentadecanoylphosphatidylglycerophosphate => Phosphate + H+ + Dianteisopentadecanoylphosphatidylglycerol  (cytosol)

44. isohexadecanoyl-CDPdiacylglycerol:sn-glycerol-3-phosphate 3-phosphatidyltransferase (rxn10264), EC 2.7.8.5
   Glycerol-3-phosphate + CDP-1,2-diisohexadecanoylglycerol => CMP + Diisohexadecanoylphosphatidylglycerophosphate  (cytosol)

45. isohexadecanoyl-Phosphatidylglycerophosphate phosphohydrolase (rxn10270), EC 3.1.3.27
   H2O + Diisohexadecanoylphosphatidylglycerophosphate => Phosphate + H+ + Diisohexadecanoylphosphatidylglycerol  (cytosol)

46. Glycerone phosphate phosphohydrolase (alkaline optimum) (rxn00743), EC 3.1.3.1
   H2O + Glycerone-phosphate => Phosphate + H+ + Glycerone  (cytosol)

47. Dethiobiotin:sulfur sulfurtransferase (rxn00796), EC 2.8.1.6
   2 S + Dethiobiotin => BIOT + H2S  (cytosol)

48. Biotin:apo-[acetyl-CoA:carbondioxide ligase (ADP-forming)] ligase (rxn06726), EC 6.3.4.15
   ATP + H+ + BIOT + Apo-[acetyl-CoA carboxylase] => PPi + AMP + Holo-[acetyl-CoA carboxylase]  (cytosol)

49. protein N6-(octanoyl)lysine:sulfur sulfurtransferase (rxn07581), EC 2.8.1.8
   2 S-Adenosyl-L-methionine + 2 H2S + Protein N6-(octanoyl)lysine => 2 L-Methionine + 2 5'-Deoxyadenosine + Protein N6-(lipoyl)lysine  (cytosol)

50. Formate acetyltransferase-glycine (rxn06768), EC 1.97.1.4
   S-Adenosyl-L-methionine + Dihydroflavodoxin + [Formate C-acetyltransferase]-glycine <=> L-Methionine + 5'-Deoxyadenosine + Flavodoxin semiquinone + [Formate C-acetyltransferase]-glycin-2-yl radical  (cytosol)

51. L-methionine:thioredoxin-disulfide S-oxidoreductase (rxn07437), EC 1.8.4.11, 1.8.4.13
   H2O + L-Methionine + trdox <=> trdrd + L-Methionine (S)-S-oxide  (cytosol)

52. cysteine synthase (Thiosulfate) (rxn05733), EC 4.2.99.8, 2.5.1.47, 2.5.1.49
   H2S2O3 + O-Acetyl-L-serine + trdrd => Acetate + Sulfite + L-Cysteine + trdox  (cytosol)

53. phosphopantothenate-cysteine ligase (rxn10003), EC 6.3.2.5
   CTP + L-Cysteine + 4-phosphopantothenate => Phosphate + H+ + CDP + (R)-4'-Phosphopantothenoyl-L-cysteine  (cytosol)

54. CTP:pyruvate O2-phosphotransferase (rxn00411), EC 2.7.1.40
   Phosphoenolpyruvate + CDP => Pyruvate + CTP  (cytosol)

55. Phosphoenolpyruvate:protein-L-histidine N-pros-phosphotransferase (rxn06200), EC 2.7.3.9
   Pyruvate + H+ + Protein N-pros-phosphohistidine => Phosphoenolpyruvate + Protein histidine  (cytosol)

56. UTP:pyruvate O2-phosphotransferase (rxn00460), EC 2.7.1.40
   UDP + Phosphoenolpyruvate => Pyruvate + UTP  (cytosol)

57. PDH2 (rxn10951), EC 1.2.7.1
   CoA + Pyruvate + FMN + H+ => CO2 + Acetyl-CoA + FMNH2  (cytosol)

58. TMDSf (rxn11007), EC 2.1.1.45
   5-10-Methylenetetrahydrofolate + dUMP + FMNH2 <=> FMN + Tetrahydrofolate + dTMP  (cytosol)

59. glycine-cleavage system (lipoamide) irreversible, mitochondrial (rxn09498), EC 2.1.2.10
   Tetrahydrofolate + S-aminomethyldihydrolipoamide <=> NH3 + 5-10-Methylenetetrahydrofolate + Dihydrolipoamide  (cytosol)

60. 5-Methyltetrahyfrofolate:(acceptor) oxidoreductase (rxn00909), EC 1.5.1.20, 1.7.99.5
   5-10-Methylenetetrahydrofolate + FADH2 <=> FAD + 5-Methyltetrahydrofolate  (cytosol)

61. 5,10-Methylenetetrahydrofolate:tRNA-UpsiC (rxn06459), EC 2.1.1.74
   5-10-Methylenetetrahydrofolate + FADH2 + tRNA UpsiC => FAD + Tetrahydrofolate + tRNA TpsiC  (cytosol)

62. Dihydrolipoamide:NAD+ oxidoreductase (rxn01241), EC 1.8.1.4
   NAD + Dihydrolipoamide <=> NADH + H+ + Lipoamide  (cytosol)

63. 4-oxalcitromalate aldolase (rxn12707), EC 4.1.3.17
   4-oxalcitromalate <=> Pyruvate + Oxaloacetate  (cytosol)

64. Hypothetical enzyme (rxn13147)
   H2O + Pyruvate + Glyceraldehyde3-phosphate => Phosphate + CO2 + 1-Deoxy-D-xylulose  (cytosol)

65. thiazole synthesis from xylulose (rxn10816)
   L-Tyrosine + L-Cysteine + 1-Deoxy-D-xylulose => H2O + CO2 + NH3 + Pyruvate + 2 H+ + 4-Methyl-5--2-hydroxyethyl-thiazole + 4-Hydroxy-benzylalcohol  (cytosol)

66. rxn90005, EC 2.7.1.40
   Pyruvate + TTP <=> Phosphoenolpyruvate + dTDP  (cytosol)

67. UTP:Sedoheptulose 7-phosphate 1-phosphotransferase (rxn01347), EC 2.7.1.11
   UTP + Sedoheptulose7-phosphate => UDP + Sedoheptulose 1,7-bisphosphate  (cytosol)

68. UDP-N-acetylglucosamine diphosphorylase (rxn09486), EC 2.7.7.23
   UTP + N-Acetyl-D-glucosamine1-phosphate <=> PPi + UDP-N-acetyl-D-galactosamine  (cytosol)

69. UDP-N-acetyl-D-galactosamine pyrophosphohydrolase (periplasm) (rxn09340), EC 3.6.1.45
   H2O + UDP-N-acetyl-D-galactosamine => UMP + N-Acetyl-D-galactosamine 1-phosphate  (cytosol)

70. mevalonate kinase (utp) (rxn09614), EC 2.7.1.36
   UTP + Mevalonic acid => UDP + 5-phosphomevalonate  (cytosol)

71. CTP:N-acylneuraminate cytidylyltransferase (rxn01892), EC 2.7.7.43
   CTP + N-Acylneuraminate => PPi + CMP-N-acylneuraminate  (cytosol)

72. ribonucleoside-triphosphate reductase (CTP) (flavodoxin) (rxn09237)
   CTP + flavodoxin (reduced) <=> H2O + dCTP + flavodoxin (oxidized)  (cytosol)

73. flavodoxin reductase (NADPH) (rxn08519), EC 1.18.1.2
   NADPH + H+ + flavodoxin (oxidized) <=> NADP + flavodoxin (reduced)  (cytosol)

74. ribonucleoside-triphosphate reductase (ATP) (flavodoxin) (rxn09235)
   ATP + flavodoxin (reduced) <=> H2O + dATP + flavodoxin (oxidized)  (cytosol)

75. rxn90003, EC 2.7.2.3
   H+ + dATP + 3-Phosphoglycerate <=> dADP + 1,3-Bisphospho-D-glycerate  (cytosol)

76. rxn90002, EC 2.7.2.3
   H+ + 3-Phosphoglycerate + dGTP <=> 1,3-Bisphospho-D-glycerate + dGDP  (cytosol)

77. peptide-L-methionine:thioredoxin-disulfide S-oxidoreductase (rxn06595), EC 1.8.4.11
   H2O + trdox + Peptide-L-methionine <=> trdrd + Peptide-L-methionine (S)-S-oxide  (cytosol)

78. 2'-Deoxyribonucleoside diphosphate:oxidized-thioredoxin (rxn06641), EC 1.17.4.1
   trdrd + Ribonucleoside diphosphate => H2O + 2'-Deoxyribonucleoside diphosphate + trdox  (cytosol)

79. peptide-methionine:thioredoxin-disulfide S-oxidoreductase (rxn07438), EC 1.8.4.12
   H2O + trdox + Peptide-L-methionine <=> trdrd + Peptide-L-methionine (R)-S-oxide  (cytosol)

80. 2'-Deoxyribonucleoside triphosphate:oxydized-thioredoxin (rxn06648), EC 1.17.4.2
   Ribonucleoside triphosphate + trdrd => H2O + 2'-Deoxyribonucleoside triphosphate + trdox  (cytosol)

81. sn-Glycero-3-phospho-1-inositol glycerophosphohydrolase (rxn00889), EC 3.1.4.44, 3.1.4.46
   H2O + sn-glycero-3-Phospho-1-inositol => Glycerol-3-phosphate + L-Inositol  (cytosol)

82. S-(5-deoxy-D-ribos-5-yl)-L-homocysteine homocysteine-lyase (rxn00955), EC 4.4.1.21
   H2O + S-Ribosylhomocysteine => D-Ribose + Homocysteine  (cytosol)

83. N-D-ribosylpurine ribohydrolase (rxn01683), EC 3.2.2.1
   H2O + Nebularine <=> D-Ribose + Purine  (cytosol)

84. 3-Hydroxy-2-methylpropanoate:NAD+ oxidoreductase (rxn01480), EC 1.1.1.31, 1.1.1.35
   NADH + H+ + 3-Oxo-2-methylpropanoate => NAD + 3-Hydroxyisobutyrate  (cytosol)

85. Shikimate:NADP+ 5-oxidoreductase (rxn01741), EC 1.1.1.25
   NADPH + H+ + 5-Dehydroshikimate => NADP + Shikimate  (cytosol)

86. 2-Propyn-1-al:NAD+ oxidoreductase (rxn02106), EC 1.2.1.3
   H2O + NAD + 2-Propyn-1-al => NADH + 2 H+ + Propynoate  (cytosol)

87. 1-Palmitoylglycerol-3-phosphate:NADP+ oxidoreductase (rxn02410), EC 1.1.1.101
   NADPH + H+ + Palmitoylglycerone phosphate => NADP + 1-Palmitoylglycerol 3-phosphate  (cytosol)

88. (S,S)-Butane-2,3-diol:NAD+ oxidoreductase (rxn02632), EC 1.1.1.76
   NAD + (S,S)-2,3-Butanediol <=> NADH + H+ + (S)-Acetoin  (cytosol)

89. S-Adenosyl-L-methionine:uroporphyrin-III C-methyltransferase (rxn02776), EC 2.1.1.107
   2 S-Adenosyl-L-methionine + 2 H+ + Uroporphyrin III <=> 2 S-Adenosyl-homocysteine + Sirohydrochlorin  (cytosol)

90. uroporphyrinogen methyltransferase (rxn09557), EC 2.1.1.107
   2 S-Adenosyl-L-methionine + UroporphyrinogenIII <=> 2 S-Adenosyl-homocysteine + 4 H+ + Sirohydrochlorin  (cytosol)

91. sirohydrochlorin ferrochelatase (rxn12221)
   Fe2+ + Sirohydrochlorin <=> 2 H+ + Siroheme  (cytosol)

92. N-Acetylmuramoyl-Ala amidohydrolase (rxn02875), EC 3.5.1.28
   H2O + N-Acetylmuramoyl-Ala <=> L-Alanine + N-Acetyl-D-muramoate  (cytosol)

93. g-glutamyltransferase (rxn09521), EC 2.3.2.2
   L-Alanine + GSH <=> Cys-Gly + 5-L-Glutamyl-L-alanine  (cytosol)

94. N-Acetylmuramoyl-Ala amidohydrolase (rxn14346), EC 3.5.1.28
   H2O + N-Acetylmuramoyl-Ala <=> L-Alanine + N-Acetylmuramate  (cytosol)

95. O-Succinylbenzoyl-CoA 1,4-dihydroxy-2-naphthoate-lyase (rxn02898), EC 4.1.3.36
   Succinylbenzoyl-CoA => CoA + 1-4-Dihydroxy-2-naphthoate  (cytosol)

96. 3-Phospho-D-erythronate hydro-lyase (rxn02936), EC 4.2.1.11
   3-Phospho-D-erythronate <=> H2O + Phosphoenol-4-deoxy-3-tetrulosonate  (cytosol)

97. Androstan-3alpha,17beta-diol:NAD+ oxidoreductase (rxn03008), EC 1.1.1.53
   NADH + H+ + Androstanolone => NAD + Androstan-3alpha,17beta-diol  (cytosol)

98. UDPgalactose:beta-D-galactosyl-1,4-N-acetyl-D-glucosamine (rxn03123), EC 2.4.1.87
   UDP-galactose + N-Acetyllactosamine <=> UDP + alpha-D-Galactosyl-1,3-beta-D-galactosyl-1,4-N-acetyl-D-glucosamine  (cytosol)

99. UDPgalactose:beta-D-galactosyl-beta-1,4-N-acetyl-D-glucosaminyl- (rxn03158), EC 2.4.1.87
   UDP-galactose + beta-D-Galactosyl-beta-1,4-N-acetyl-D-glucosaminylglycopeptide <=> UDP + alpha-D-Galactosyl-1,3-D-galactosylbeta-1,4-N-acetyglucosaminyl- glycopeptide  (cytosol)

100. rxn03282, EC 1.1.1.1
   NAD + 5beta-Cholestane-3alpha,7alpha,26-triol <=> NADH + H+ + 3alpha,7alpha-Dihydroxy-5beta-cholestan-26-al  (cytosol)

101. 3alpha,7alpha-Dihydroxy-5beta-cholestan-26-al:NAD+ oxidoreductase (rxn03106), EC 1.2.1.3
   H2O + NAD + 3alpha,7alpha-Dihydroxy-5beta-cholestan-26-al => NADH + 2 H+ + 3alpha,7alpha-Dihydroxy-5beta-cholestanate  (cytosol)

102. UDP-N-acetylglucosamine-N-acetylmuramyl-(pentapeptide)pyrophosphoryl-undecaprenol N-acetylglucosamine transferase (rxn03405), EC 2.4.1.227
   UDP-N-acetylglucosamine + N-acetylmuramoyl-L-alanyl-D-glutamyl-L-lysyl-D-alanyl-D-alanine-diphosphoundecaprenol <=> UDP + Undecaprenyl-diphospho-N-acetylmuramoyl-(N-acetylglucosamine)-L-alanyl-D-glutamyl-L-lysyl-D-alanyl-D-alanine  (cytosol)

103. Undecaprenyl-diphospho-N-acetylmuramoyl-(N-acetylglucosamine)- (rxn03406), EC 6.3.1.2
   ATP + NH3 + Undecaprenyl-diphospho-N-acetylmuramoyl-(N-acetylglucosamine)-L-alanyl-D-glutamyl-L-lysyl-D-alanyl-D-alanine => ADP + Phosphate + H+ + Undecaprenyl-diphospho-N-acetylmuramoyl-(N-acetylglucosamine)-L-alanyl-D-glutaminyl-L-lysyl-D-alanyl-D-alanine  (cytosol)

104. Undecaprenyl-diphospho-N-acetylmuramoyl-(N-acetylglucosamine)- (rxn03409), EC 6.3.1.2
   ATP + NH3 + Undecaprenyl-diphospho-N-acetylmuramoyl--N-acetylglucosamine-L-ala-D-glu-meso-2-6-diaminopimeloyl-D-ala-D-ala => ADP + Phosphate + H+ + Undecaprenyl-diphospho-N-acetylmuramoyl-(N-acetylglucosamine)-L-alanyl-D-glutaminyl-meso-2,6-diaminopimeloyl-D-alanyl-D-alanine  (cytosol)

105. rxn03548, EC 1.1.1.1
   trans-3-Chloro-2-propene-1-ol => 2 H+ + 3-Chloroallyl aldehyde  (cytosol)

106. ADPglucose:sn-glycerol-3-phosphate 2-beta-D-glucosyltransferase (rxn03553), EC 1.2.1.3
   H2O + 3-Chloroallyl aldehyde => 3 H+ + cis-3-Chloroacrylic acid  (cytosol)

107. rxn03549, EC 1.1.1.1
   cis-3-Chloro-2-propene-1-ol => 2 H+ + 3-Chloroallyl aldehyde  (cytosol)

108. 2-Hydroxy-5-methyl-cis,cis-muconic semialdehyde formylhydrolase (rxn03608), EC 3.7.1.9
   H2O + 2-Hydroxy-5-methyl-cis,cis-muconic semialdehyde => Formate + H+ + 2-Oxohex-trans-4-enoate  (cytosol)

109. nitric oxide, NAD(P)H2:oxygen oxidoreductase (rxn03990), EC 1.14.12.17
   NADH + 2 O2 + 2 NO => NAD + H+ + 2 Nitrate  (cytosol)

110. Nitrite:(acceptor) oxidoreductase (rxn14173), EC 1.7.99.4
   2 H+ + 2 Cytochrome c2+ + Nitrate => H2O + Nitrite + 2 Cytochrome c3+  (cytosol)

111. AMP,sulfite:(acceptor) oxidoreductase (rxn03371), EC 1.8.99.2
   AMP + Cytochrome c3+ + Selenite => 2 H+ + Cytochrome c2+ + Adenylylselenate  (cytosol)

112. AMP,sulfite:(acceptor) oxidoreductase (rxn13994), EC 1.8.99.2
   2 Cytochrome c2+ + Adenylylselenate => AMP + 2 Cytochrome c3+ + Selenite  (cytosol)

113. nitric oxide, NADPH2:oxygen oxidoreductase (rxn03991), EC 1.14.12.17
   NADPH + 2 O2 + 2 NO => NADP + H+ + 2 Nitrate  (cytosol)

114. D-xylulose-5-phosphate:thiamin diphosphate (rxn04676), EC 2.2.1.1, 2.2.1.3
   TPP + D-Xylulose5-phosphate <=> Glyceraldehyde3-phosphate + 2-(1,2-Dihydroxyethyl)-TPP  (cytosol)

115. D-Sedoheptulose-7-phosphate:thiamin diphosphate (rxn04678), EC 2.2.1.1
   TPP + Sedoheptulose7-phosphate <=> ribose-5-phosphate + 2-(1,2-Dihydroxyethyl)-TPP  (cytosol)

116. di-trans,poly-cis-decaprenyl-diphosphate:isopentenyl-diphosphate (rxn05030), EC 2.5.1.31
   Isopentenyldiphosphate + all trans Decaprenyl diphosphate => PPi + Bactoprenyl diphosphate  (cytosol)

117. murein polymerizing transglycosylase 2 (three linked units) (rxn08958)
   Undecaprenyl-diphospho-N-acetylmuramoyl--N-acetylglucosamine-L-ala-D-glu-meso-2-6-diaminopimeloyl-D-ala-D-ala + two linked disacharide pentapeptide murein units (uncrosslinked, middle of chain) <=> Bactoprenyl diphosphate + three linked disacharide pentapeptide murein units (uncrosslinked, middle of chain)  (cytosol)

118. murein crosslinking transpeptidase 1A:(A2pm->D-ala) (periplasm) (rxn08889)
   three linked disacharide pentapeptide murein units (uncrosslinked, middle of chain) <=> 2 D-Alanine + three disacharide linked murein units (pentapeptide crosslinked tetrapeptide (A2pm->D-ala) tetrapeptide corsslinked tetrapeptide (A2pm->D-ala)) (middle of chain)  (cytosol)

119. murein D,D-carboxypeptidase (murein5px4p) (periplasm) (rxn08890), EC 3.4.16.4
   H2O + two disacharide linked murein units, pentapeptide crosslinked tetrapeptide (A2pm->D-ala) (middle of chain) <=> D-Alanine + two disacharide linked murein units, tetrapeptide corsslinked tetrapeptide (A2pm->D-ala) (middle of chain)  (cytosol)

120. murein D,D-carboxypeptidase (murein5px4px4p) (periplasm) (rxn08891), EC 3.4.16.4
   H2O + three disacharide linked murein units (pentapeptide crosslinked tetrapeptide (A2pm->D-ala) tetrapeptide corsslinked tetrapeptide (A2pm->D-ala)) (middle of chain) <=> D-Alanine + three disacharide linked murein units (tetrapeptide crosslinked tetrapeptide (A2pm->D-ala) & tetrapeptide corsslinked tetrapeptide (A2pm->D-ala)) (middle of chain)  (cytosol)

121. murein D,D-carboxypeptidase (murein5p5p) (periplasm) (rxn08892), EC 3.4.16.4
   H2O + two linked disacharide pentapeptide murein units (uncrosslinked, middle of chain) <=> D-Alanine + two linked disacharide pentapeptide and tetrapeptide murein units (uncrosslinked, middle of chain)  (cytosol)

122. murein D,D-carboxypeptidase (murein5p4p) (periplasm) (rxn08893), EC 3.4.16.4
   H2O + two linked disacharide pentapeptide and tetrapeptide murein units (uncrosslinked, middle of chain) <=> D-Alanine + two linked disacharide tetrapeptide murein units (uncrosslinked, middle of chain)  (cytosol)

123. murein D,D-carboxypeptidase (murein5p3p) (periplasm) (rxn08894), EC 3.4.16.4
   H2O + two linked disacharide pentapeptide and tripeptide murein units (uncrosslinked, middle of chain) <=> D-Alanine + two linked disacharide tetrapeptide and tripeptide murein units (uncrosslinked, middle of chain)  (cytosol)

124. murein L,D-carboxypeptidase (murein4p3p) (periplasm) (rxn08929), EC 3.4.17.13
   H2O + two linked disacharide tetrapeptide and tripeptide murein units (uncrosslinked, middle of chain) <=> D-Alanine + two linked disacharide tripeptide murein units (uncrosslinked, middle of chain)  (cytosol)

125. murein D,D-endopeptidase (murein5px4p) (periplasm) (rxn08897)
   H2O + two disacharide linked murein units, pentapeptide crosslinked tetrapeptide (A2pm->D-ala) (middle of chain) <=> two linked disacharide pentapeptide and tetrapeptide murein units (uncrosslinked, middle of chain)  (cytosol)

126. 5'-ribonucleotide phosphohydrolase (rxn05050), EC 3.1.3.5
   H2O + 5'-Ribonucleotide => Phosphate + H+ + Ribonucleoside  (cytosol)

127. FACOAL140(ISO) (rxn05247), EC 6.2.1.3
   ATP + CoA + H+ + fa1 => PPi + AMP + fa1coa  (cytosol)

128. isotetradecanoyl-1-acylglycerol-3-phosphate O-acyltransferase (rxn10216), EC 2.3.1.51
   fa1coa + 1-isotetradecanoyl-sn-glycerol 3-phosphate => CoA + 1,2-diisotetradecanoyl-sn-glycerol 3-phosphate  (cytosol)

129. FACOAL150(anteiso) (rxn05248), EC 6.2.1.3
   ATP + CoA + H+ + fa4 => PPi + AMP + fa4coa  (cytosol)

130. anteisopentadecanoyl-1-acylglycerol-3-phosphate O-acyltransferase (rxn10218), EC 2.3.1.51
   fa4coa + 1-anteisopentadecanoyl-sn-glycerol 3-phosphate => CoA + 1,2-dianteisopentadecanoyl-sn-glycerol 3-phosphate  (cytosol)

131. FACOAL150(ISO) (rxn05249), EC 6.2.1.3
   ATP + CoA + H+ + fa3 => PPi + AMP + fa3coa  (cytosol)

132. isopentadecanoyl-1-acylglycerol-3-phosphate O-acyltransferase (rxn10217), EC 2.3.1.51
   fa3coa + 1-isopentadecanoyl-sn-glycerol 3-phosphate => CoA + 1,2-diisopentadecanoyl-sn-glycerol 3-phosphate  (cytosol)

133. FACOAL160(ISO) (rxn05250), EC 6.2.1.3
   ATP + CoA + H+ + fa6 => PPi + AMP + fa6coa  (cytosol)

134. isohexadecanoyl-1-acylglycerol-3-phosphate O-acyltransferase (rxn10219), EC 2.3.1.51
   fa6coa + 1-isohexadecanoyl-sn-glycerol 3-phosphate => CoA + 1,2-diisohexadecanoyl-sn-glycerol 3-phosphate  (cytosol)

135. FACOAL170(anteiso) (rxn05251), EC 6.2.1.3
   ATP + CoA + H+ + fa12 => PPi + AMP + fa12coa  (cytosol)

136. anteisoheptadecanoyl-1-acylglycerol-3-phosphate O-acyltransferase (rxn10215), EC 2.3.1.51
   fa12coa + 1-anteisoheptadecanoyl-sn-glycerol 3-phosphate => CoA + 1,2-dianteisoheptadecanoyl-sn-glycerol 3-phosphate  (cytosol)

137. FACOAL170(ISO) (rxn05252), EC 6.2.1.3
   ATP + CoA + H+ + fa11 => PPi + AMP + fa11coa  (cytosol)

138. isoheptadecanoyl-1-acylglycerol-3-phosphate O-acyltransferase (rxn10214), EC 2.3.1.51
   fa11coa + 1-isoheptadecanoyl-sn-glycerol 3-phosphate => CoA + 1,2-diisoheptadecanoyl-sn-glycerol 3-phosphate  (cytosol)

139. tetradecanoyl-ACP:[acyl-carrier-protein] transferase (rxn05457), EC 2.3.1.1
   CoA + Myristoyl-ACP <=> Myristoyl-CoA + ACP  (cytosol)

140. myristoyl-1-acylglycerol-3-phosphate O-acyltransferase (rxn10212), EC 2.3.1.51
   Myristoyl-CoA + 1-tetradecanoyl-sn-glycerol 3-phosphate => CoA + 1,2-ditetradecanoyl-sn-glycerol 3-phosphate  (cytosol)

141. 1-tetradec-7-enoyl-sn-glycerol 3-phosphate O-acyltransferase (n-C14:1) (rxn08085), EC 2.3.1.51
   Tetradecenoyl-ACP + 1-tetradec-7-enoyl-sn-glycerol 3-phosphate <=> ACP + 1,2-ditetradec-7-enoyl-sn-glycerol 3-phosphate  (cytosol)

142. 1-octadec-7-enoyl-sn-glycerol 3-phosphate O-acyltransferase (n-C18:1) (rxn08089), EC 2.3.1.51
   Octadecenoyl-ACP + 1-octadec-11-enoyl-sn-glycerol 3-phosphate <=> ACP + 1,2-dioctadec-11-enoyl-sn-glycerol 3-phosphate  (cytosol)

143. Chloride:hydrogen-peroxide oxidoreductase (rxn05762), EC 1.11.1.10
   H2O2 + 2 Cl- + 2 RH <=> 2 H2O + 2 RCl  (cytosol)

144. chloride:hydrogen-peroxide oxidoreductase (rxn13963), EC 1.11.1.10
   H2O2 + Cl- + RH <=> 2 H2O + RCl  (cytosol)